One subsystem of Aeromonas_bestiarum_S11_bc11_testmultiplegenomes (TheMEMOLab/SalmonMicrobialGenomeAtlas_SMGA), a genome-scale metabolic model of Aeromonas bestiarum: 10 reactions and 11 genes.

1. Acetyl Coenzyme A C-Acetyltransferase, EC 2.3.1.9
   2 Acetyl-CoA <-> Acetoacetyl-CoA + Coenzyme A  (cytosol)
   Genes: Aeromonas_bestiarum_S11_bc11__testmultiplegenomes.RAST.CDS.2597 or (Aeromonas_bestiarum_S11_bc11__testmultiplegenomes.RAST.CDS.2699 or Aeromonas_bestiarum_S11_bc11__testmultiplegenomes.RAST.CDS.2597 or Aeromonas_bestiarum_S11_bc11__testmultiplegenomes.RAST.CDS.304) or Aeromonas_bestiarum_S11_bc11__testmultiplegenomes.RAST.CDS.2563

2. anthranilate synthase, EC 4.1.3.27
   chorismate + L-glutamine -> anthranilate + L-glutamate + proton + Pyruvate  (cytosol)
   Genes: Aeromonas_bestiarum_S11_bc11__testmultiplegenomes.RAST.CDS.1806 and Aeromonas_bestiarum_S11_bc11__testmultiplegenomes.RAST.CDS.1807

3. anthranilate phosphoribosyltransferase, EC 2.4.2.18
   anthranilate + 5-Phospho-alpha-D-ribose 1-diphosphate -> Diphosphate + N-(5-Phospho-D-ribosyl)anthranilate  (cytosol)
   Genes: Aeromonas_bestiarum_S11_bc11__testmultiplegenomes.RAST.CDS.1805

4. phosphoribosylanthranilate isomerase, EC 5.3.1.24
   N-(5-Phospho-D-ribosyl)anthranilate <-> 1-(2-Carboxyphenylamino)-1-deoxy-D-ribulose 5-phosphate  (cytosol)
   Genes: Aeromonas_bestiarum_S11_bc11__testmultiplegenomes.RAST.CDS.1804

5. indole-3-glycerol-phosphate synthase, EC 4.1.1.48
   1-(2-Carboxyphenylamino)-1-deoxy-D-ribulose 5-phosphate + proton -> C-(3-Indolyl)-glycerol 3-phosphate + Carbon dioxide + Water  (cytosol)
   Genes: Aeromonas_bestiarum_S11_bc11__testmultiplegenomes.RAST.CDS.1804

6. tryptophan synthase (indoleglycerol phosphate), EC 4.2.1.20
   C-(3-Indolyl)-glycerol 3-phosphate + L-serine -> Glyceraldehyde 3-phosphate + Water + L-tryptophan  (cytosol)
   Genes: Aeromonas_bestiarum_S11_bc11__testmultiplegenomes.RAST.CDS.1802 and Aeromonas_bestiarum_S11_bc11__testmultiplegenomes.RAST.CDS.1803

7. (1S,2R)-1-C-(indol-3-yl)glycerol 3-phosphate
   C-(3-Indolyl)-glycerol 3-phosphate <-> Glyceraldehyde 3-phosphate + Indole  (cytosol)
   Genes: Aeromonas_bestiarum_S11_bc11__testmultiplegenomes.RAST.CDS.1803 and Aeromonas_bestiarum_S11_bc11__testmultiplegenomes.RAST.CDS.1802

8. tryptophan synthase (indole), EC 4.2.1.122, 4.2.1.20
   Indole + L-serine -> Water + L-tryptophan  (cytosol)
   Genes: Aeromonas_bestiarum_S11_bc11__testmultiplegenomes.RAST.CDS.1803 and Aeromonas_bestiarum_S11_bc11__testmultiplegenomes.RAST.CDS.1802

9. Tryptophanase (L-tryptophan) irreversible
   Water + L-tryptophan -> Indole + Ammonium + Pyruvate  (cytosol)
   Genes: Aeromonas_bestiarum_S11_bc11__testmultiplegenomes.RAST.CDS.2759

10. anthranilate synthase 2, EC 4.1.3.27
   chorismate + Ammonium -> anthranilate + Water + proton + Pyruvate  (cytosol)
   Genes: Aeromonas_bestiarum_S11_bc11__testmultiplegenomes.RAST.CDS.1807 and Aeromonas_bestiarum_S11_bc11__testmultiplegenomes.RAST.CDS.1806

Subsystem: Tryptophan metabolism